Butanoate metabolism - Pollutimonas sp. M17
KEGG pathway poll00650
Organism: Pollutimonas sp. M17 (Prokaryotes > Bacteria > Betaproteobacteria > Pollutimonas)
The steps and any description are KEGG's general ones. This genome's genes are matched to them by orthology.
Class: Metabolism > Carbohydrate metabolism

## Ketone body biosynthesis, acetyl-CoA => acetoacetate/3-hydroxybutyrate/acetone (module M00088, partly present)
Step 1: Acetyl-CoA <=> Acetoacetyl-CoA. 2 Acetyl-CoA <=> CoA + Acetoacetyl-CoA (R00238, EC 2.3.1.9). Catalysed by acetyl-CoA C-acetyltransferase: OEG81_00345, OEG81_08210, OEG81_08520.
Step 2: Acetoacetyl-CoA + Acetyl-CoA => (S)-3-Hydroxy-3-methylglutaryl-CoA. Reaction R01978. No gene is listed for this step.
Step 3: (S)-3-Hydroxy-3-methylglutaryl-CoA => Acetoacetate + Acetyl-CoA. (S)-3-Hydroxy-3-methylglutaryl-CoA <=> Acetyl-CoA + Acetoacetate (R01360, EC 4.1.3.4). Catalysed by hydroxymethylglutaryl-CoA lyase: OEG81_00585, OEG81_02065, OEG81_03695, OEG81_16460, OEG81_17505.
Step 4: Acetoacetate <=> (R)-3-Hydroxybutanoate. (R)-3-Hydroxybutanoate + NAD+ <=> Acetoacetate + NADH + H+ (R01361, EC 1.1.1.30). Catalysed by 3-hydroxybutyrate dehydrogenase: OEG81_12750, OEG81_15080.
Step 5: From the product of step 3: Acetoacetate => Acetone. Reaction R01366. No gene is listed for this step.

## Further reactions
Succinate semialdehyde => Succinate. Succinate semialdehyde + NAD+ + H2O <=> Succinate + NADH + H+ (R00713, EC 1.2.1.16). Catalysed by succinate-semialdehyde dehydrogenase / glutarate-semialdehyde dehydrogenase: OEG81_11995, OEG81_14230, OEG81_17495, OEG81_17730.
Succinate semialdehyde => Succinate. Succinate semialdehyde + NADP+ + H2O <=> Succinate + NADPH + H+ (R00714, EC 1.2.1.16, 1.2.1.79). Catalysed by succinate-semialdehyde dehydrogenase / glutarate-semialdehyde dehydrogenase: OEG81_11995, OEG81_14230, OEG81_17495, OEG81_17730.
Succinate <=> Fumarate. Quinone + Succinate <=> Hydroquinone + Fumarate (R02164, EC 1.3.5.1). Catalysed by succinate dehydrogenase flavoprotein subunit: sdhA (OEG81_12180); succinate dehydrogenase iron-sulfur subunit: OEG81_12175; succinate dehydrogenase cytochrome b subunit: sdhC (OEG81_12190); succinate dehydrogenase membrane anchor subunit: sdhD (OEG81_12185).
(R)-Malate <=> Pyruvate. (R)-Malate + NAD+ <=> Pyruvate + CO2 + NADH + H+ (R00215, EC 1.1.1.83). Catalysed by tartrate dehydrogenase/decarboxylase / D-malate dehydrogenase: OEG81_09600, OEG81_11500.
Pyruvate => (S)-2-Acetolactate. (S)-2-Acetolactate + CO2 <=> 2 Pyruvate (R00226, EC 2.2.1.6). Catalysed by acetolactate synthase I/II/III large subunit: ilvB (OEG81_00265), OEG81_12680, OEG81_13605; acetolactate synthase I/III small subunit: ilvN (OEG81_12675).
Crotonoyl-CoA <=> (S)-3-Hydroxybutanoyl-CoA. (S)-3-Hydroxybutanoyl-CoA <=> Crotonoyl-CoA + H2O (R03026, EC 4.2.1.150, 4.2.1.17). Catalysed by enoyl-CoA hydratase: OEG81_02280; short-chain-enoyl-CoA hydratase: OEG81_00815.
(S)-3-Hydroxybutanoyl-CoA <=> Acetoacetyl-CoA. (S)-3-Hydroxybutanoyl-CoA + NAD+ <=> Acetoacetyl-CoA + NADH + H+ (R01975, EC 1.1.1.35). Catalysed by 3-hydroxyacyl-CoA dehydrogenase: OEG81_00850.
(S)-3-Hydroxybutanoyl-CoA <=> Acetoacetyl-CoA. (S)-3-Hydroxybutanoyl-CoA + NADP+ <=> Acetoacetyl-CoA + NADPH + H+ (R01976, EC 1.1.1.157). Catalysed by 3-hydroxybutyryl-CoA dehydrogenase: OEG81_02390, OEG81_05155.
(R)-3-Hydroxybutanoyl-CoA <=> Acetoacetyl-CoA. (R)-3-Hydroxybutanoyl-CoA + NADP+ <=> Acetoacetyl-CoA + NADPH + H+ (R01977, EC 1.1.1.36). Catalysed by acetoacetyl-CoA reductase: phbB (OEG81_12080).
(R)-3-Hydroxybutanoyl-CoA <=> Poly-beta-hydroxybutyrate. n (R)-3-Hydroxybutanoyl-CoA <=> Poly-beta-hydroxybutyrate + n CoA (R04254, EC 2.3.1.304). Catalysed by poly[(R)-3-hydroxyalkanoate] polymerase subunit PhaC: phaC (OEG81_12085).
Poly-beta-hydroxybutyrate <=> (R)-3-((R)-3-Hydroxybutanoyloxy)butanoate. Poly-beta-hydroxybutyrate + H2O <=> Poly[(R)-3-hydroxybutanoate]x + (R)-3-((R)-3-Hydroxybutanoyloxy)butanoate (R05118, EC 3.1.1.75). Catalysed by poly(3-hydroxybutyrate) depolymerase: phaZ (OEG81_05425).
4-Hydroxybutanoic acid <=> Succinate semialdehyde. 4-Hydroxybutanoic acid + NAD+ <=> Succinate semialdehyde + NADH + H+ (R01644, EC 1.1.1.61). Catalysed by 4-hydroxybutyrate dehydrogenase: OEG81_01465, OEG81_17500; 4-hydroxybutyrate dehydrogenase / sulfolactaldehyde 3-reductase: OEG81_00905.

## Other genes on the map
OEG81_05710: CoA transferase subunit
OEG81_05715: CoA transferase subunit
